Purine nucleoside salvage in Tulasnella calospora MUT 4182

Class: Purine metabolism. Proteins placed by automatic annotation (unreviewed entries).

Other members. Genes: M407DRAFT_71808 (A0A0C3M482)
